Clusters of the STRING functional association network
Organism: Puccinia graminis f. sp. tritici CRL 75-36-700-3
Each line gives the genes, then the name.

PGTG_01240, PGTG_06648, PGTG_10726, PGTG_11306, PGTG_11440, PGTG_14732, PGTG_15027, PGTG_17034, PGTG_18709, PGTG_19913 -> GINS, helical bundle-like domain superfamily, and Replication fork protection
PGTG_01240, PGTG_10726, PGTG_11440, PGTG_18709, PGTG_19913 -> Replication fork protection, and Lagging strand elongation
PGTG_06648, PGTG_11306, PGTG_14732, PGTG_15027, PGTG_17034 -> GINS, helical bundle-like domain superfamily
PGTG_00530, PGTG_01978, PGTG_01194, PGTG_02473, PGTG_05851, PGTG_05231, PGTG_06610, PGTG_07723, PGTG_08028, PGTG_08980, PGTG_09966, PGTG_08538, PGTG_08601, PGTG_09433, PGTG_10683, PGTG_10686, PGTG_10866, PGTG_10254, PGTG_11175, PGTG_11781, PGTG_11812, PGTG_11757, PGTG_12940, PGTG_13099, PGTG_13720, PGTG_13744, PGTG_14290, PGTG_15082, PGTG_15357, PGTG_15773, PGTG_16242, PGTG_16488, PGTG_16117, PGTG_16558, PGTG_16579, PGTG_16600, PGTG_16624, PGTG_16696, PGTG_16705, PGTG_17030, PGTG_17026, PGTG_17610, PGTG_18168, PGTG_17410, PGTG_18240, PGTG_18702, PGTG_18720, PGTG_18748, PGTG_19415, PGTG_19558, PGTG_20299, PGTG_20408, PGTG_20490, PGTG_20755, PGTG_20681, PGTG_20833, PGTG_21988, PGTG_22394, PGTG_22549 -> HDR through Single Strand Annealing (SSA)
PGTG_00530, PGTG_01978, PGTG_01194, PGTG_02473, PGTG_05851, PGTG_05231, PGTG_06610, PGTG_07723, PGTG_08028, PGTG_08980, PGTG_09966, PGTG_08538, PGTG_08601, PGTG_09433, PGTG_10683, PGTG_10686, PGTG_10866, PGTG_10254, PGTG_11175, PGTG_11781, PGTG_11812, PGTG_11757, PGTG_12940, PGTG_13099, PGTG_13720, PGTG_13744, PGTG_15082, PGTG_15357, PGTG_15773, PGTG_16242, PGTG_16488, PGTG_16117, PGTG_16558, PGTG_16579, PGTG_16600, PGTG_16624, PGTG_16696, PGTG_16705, PGTG_17030, PGTG_17026, PGTG_17610, PGTG_17410, PGTG_18240, PGTG_18702, PGTG_18720, PGTG_18748, PGTG_19415, PGTG_20408, PGTG_20490, PGTG_20755, PGTG_20833, PGTG_21988, PGTG_22394, PGTG_22549 -> Resolution of D-Loop Structures
PGTG_00530, PGTG_01978, PGTG_01194, PGTG_02473, PGTG_05851, PGTG_05231, PGTG_06610, PGTG_07723, PGTG_08028, PGTG_09966, PGTG_08538, PGTG_09433, PGTG_10683, PGTG_10686, PGTG_10866, PGTG_10254, PGTG_11175, PGTG_11781, PGTG_11812, PGTG_11757, PGTG_12940, PGTG_13099, PGTG_13720, PGTG_13744, PGTG_15082, PGTG_15357, PGTG_15773, PGTG_16242, PGTG_16488, PGTG_16117, PGTG_16558, PGTG_16579, PGTG_16600, PGTG_16696, PGTG_16705, PGTG_17026, PGTG_17610, PGTG_17410, PGTG_18240, PGTG_18702, PGTG_18720, PGTG_18748, PGTG_19415, PGTG_20408, PGTG_20490, PGTG_20755, PGTG_20833, PGTG_21988, PGTG_22549 -> Mitotic recombination
PGTG_01978, PGTG_01194, PGTG_02473, PGTG_05851, PGTG_06610, PGTG_08028, PGTG_09966, PGTG_08538, PGTG_09433, PGTG_10683, PGTG_10686, PGTG_10866, PGTG_10254, PGTG_11175, PGTG_11781, PGTG_11812, PGTG_11757, PGTG_12940, PGTG_13099, PGTG_13720, PGTG_13744, PGTG_15082, PGTG_15357, PGTG_15773, PGTG_16242, PGTG_16117, PGTG_16558, PGTG_16579, PGTG_16600, PGTG_16696, PGTG_17026, PGTG_17610, PGTG_17410, PGTG_18240, PGTG_18702, PGTG_18720, PGTG_18748, PGTG_19415, PGTG_20408, PGTG_20490, PGTG_20755, PGTG_20833, PGTG_21988, PGTG_22549 -> Mitotic recombination
PGTG_01978, PGTG_01194, PGTG_02473, PGTG_05851, PGTG_06610, PGTG_08028, PGTG_09966, PGTG_10683, PGTG_10686, PGTG_10254, PGTG_11175, PGTG_11781, PGTG_11812, PGTG_11757, PGTG_12940, PGTG_13099, PGTG_13720, PGTG_13744, PGTG_15082, PGTG_15773, PGTG_16242, PGTG_16117, PGTG_16558, PGTG_16579, PGTG_16600, PGTG_16696, PGTG_17026, PGTG_17610, PGTG_17410, PGTG_18702, PGTG_18720, PGTG_18748, PGTG_19415, PGTG_20408, PGTG_20490, PGTG_20755, PGTG_20833, PGTG_21988, PGTG_22549 -> Mitotic recombination
PGTG_01978, PGTG_01194, PGTG_02473, PGTG_05851, PGTG_06610, PGTG_08028, PGTG_09966, PGTG_10686, PGTG_10254, PGTG_11175, PGTG_11781, PGTG_11812, PGTG_11757, PGTG_12940, PGTG_13099, PGTG_13720, PGTG_13744, PGTG_15082, PGTG_15773, PGTG_16242, PGTG_16117, PGTG_16558, PGTG_16579, PGTG_16600, PGTG_17610, PGTG_17410, PGTG_18702, PGTG_18748, PGTG_19415, PGTG_20408, PGTG_20490, PGTG_20755, PGTG_20833, PGTG_22549 -> Mitotic recombination
PGTG_01978, PGTG_01194, PGTG_02473, PGTG_05851, PGTG_06610, PGTG_08028, PGTG_09966, PGTG_10686, PGTG_10254, PGTG_11175, PGTG_11781, PGTG_11812, PGTG_11757, PGTG_12940, PGTG_13099, PGTG_13720, PGTG_13744, PGTG_15773, PGTG_16242, PGTG_16117, PGTG_16558, PGTG_16579, PGTG_16600, PGTG_17410, PGTG_18748, PGTG_19415, PGTG_20755, PGTG_20833, PGTG_22549 -> Mixed, incl. Helicase conserved C-terminal domain, and Orsellinic acid/F9775 biosynthesis cluster protein D
PGTG_01978, PGTG_01194, PGTG_02473, PGTG_05851, PGTG_08028, PGTG_09966, PGTG_10686, PGTG_10254, PGTG_11175, PGTG_11812, PGTG_11757, PGTG_13099, PGTG_13720, PGTG_13744, PGTG_15773, PGTG_16242, PGTG_16117, PGTG_16579, PGTG_17410, PGTG_18748, PGTG_19415, PGTG_20755, PGTG_20833, PGTG_22549 -> Response to ketone, and Resolution of D-Loop Structures
PGTG_01978, PGTG_02473, PGTG_05851, PGTG_08028, PGTG_09966, PGTG_10686, PGTG_11175, PGTG_11812, PGTG_13099, PGTG_13720, PGTG_13744, PGTG_15773, PGTG_16242, PGTG_16579, PGTG_17410, PGTG_18748, PGTG_19415, PGTG_20755, PGTG_20833 -> Mixed, incl. Response to ketone, and Helicase conserved C-terminal domain
PGTG_01978, PGTG_02473, PGTG_05851, PGTG_08028, PGTG_09966, PGTG_11175, PGTG_11812, PGTG_13720, PGTG_13744, PGTG_15773, PGTG_16242, PGTG_18748, PGTG_19415, PGTG_20755 -> Mixed, incl. Response to ketone, and Orsellinic acid/F9775 biosynthesis cluster protein D
PGTG_01978, PGTG_05851, PGTG_08028, PGTG_09966, PGTG_11175, PGTG_13744, PGTG_16242, PGTG_18748, PGTG_19415 -> Mixed, incl. Response to ketone, and Orsellinic acid/F9775 biosynthesis cluster protein D
PGTG_01367, PGTG_05795, RPS0, PGTG_10778, PGTG_19578, PGTG_20023 -> Translation elongation factor activity, and Ribosomal_S19e
PGTG_01550, PGTG_02252, PGTG_03058, PGTG_03272, PGTG_04525, PGTG_04598, PGTG_08885, PGTG_10244, PGTG_13989, PGTG_13483, PGTG_15039, PGTG_15513, PGTG_16243, PGTG_17217, PGTG_17376, PGTG_18275, PGTG_18874, PGTG_20892, PGTG_22393, PGTG_22660 -> Mixed, incl. 3-5 DNA helicase activity, and RecQ zinc-binding
PGTG_01550, PGTG_02252, PGTG_03058, PGTG_03272, PGTG_04525, PGTG_04598, PGTG_08885, PGTG_10244, PGTG_13989, PGTG_13483, PGTG_15039, PGTG_15513, PGTG_17217, PGTG_20892, PGTG_22660 -> Mixed, incl. RecQ zinc-binding, and Helicase conserved C-terminal domain
PGTG_03058, PGTG_03272, PGTG_08885, PGTG_10244, PGTG_13989, PGTG_13483, PGTG_15039, PGTG_15513, PGTG_20892, PGTG_22660 -> Mixed, incl. RecQ zinc-binding, and Helicase conserved C-terminal domain
PGTG_03272, PGTG_15039, PGTG_15513, PGTG_20892, PGTG_22660 -> Mixed, incl. RecQ zinc-binding, and Four-way junction helicase activity
PGTG_06166, PGTG_09372, PGTG_10935, PGTG_16050, PGTG_16566 -> Ribonuclease H2 complex
PGTG_00334, PGTG_01749, PGTG_01098, PGTG_02032, PGTG_03243, PGTG_03599, PGTG_03600, PGTG_04039, PGTG_05735, PGTG_05787, PGTG_06600, PGTG_07160, PGTG_07880, PGTG_08081, PGTG_07589, PGTG_08388, PGTG_08942, PGTG_08578, PGTG_08591, PGTG_08704, PGTG_10104, ALA1, PGTG_11086, PGTG_12663, PGTG_13538, PGTG_14587, PGTG_12533, PGTG_14906, PGTG_15244, PGTG_16070, PGTG_17360, PGTG_17391, PGTG_17593, PGTG_18470, PGTG_18551, PGTG_19329, PGTG_19732, PGTG_19733, PGTG_20270, PGTG_21102, PGTG_21103, PGTG_21457, PGTG_21731 -> Mixed, incl. Regulation of mitotic sister chromatid separation, and Cell cycle G2/M phase transition
PGTG_00334, PGTG_01098, PGTG_03243, PGTG_03599, PGTG_03600, PGTG_04039, PGTG_05735, PGTG_05787, PGTG_07160, PGTG_08081, PGTG_07589, PGTG_08388, PGTG_08942, PGTG_10104, ALA1, PGTG_12663, PGTG_14587, PGTG_12533, PGTG_14906, PGTG_15244, PGTG_16070, PGTG_17360, PGTG_17391, PGTG_17593, PGTG_18551, PGTG_19329, PGTG_20270, PGTG_21102, PGTG_21103, PGTG_21457, PGTG_21731 -> Regulation of mitotic sister chromatid separation, and Anaphase-promoting complex-dependent catabolic process
PGTG_00334, PGTG_01098, PGTG_03243, PGTG_03599, PGTG_03600, PGTG_05735, PGTG_07160, PGTG_08081, PGTG_07589, PGTG_08388, PGTG_08942, PGTG_10104, ALA1, PGTG_12663, PGTG_14587, PGTG_14906, PGTG_15244, PGTG_16070, PGTG_17360, PGTG_17391, PGTG_17593, PGTG_18551, PGTG_20270, PGTG_21102, PGTG_21103, PGTG_21731 -> Anaphase-promoting complex, and Inactivation of APC/C via direct inhibition of the APC/C complex
PGTG_00334, PGTG_01098, PGTG_03243, PGTG_03599, PGTG_05735, PGTG_07160, PGTG_08081, PGTG_07589, PGTG_08388, PGTG_08942, PGTG_10104, PGTG_12663, PGTG_14587, PGTG_14906, PGTG_15244, PGTG_17360, PGTG_17391, PGTG_17593, PGTG_21102, PGTG_21103, PGTG_21731 -> Anaphase-promoting complex, and Inactivation of APC/C via direct inhibition of the APC/C complex
PGTG_00334, PGTG_01098, PGTG_03599, PGTG_05735, PGTG_07160, PGTG_07589, PGTG_08942, PGTG_14587, PGTG_15244, PGTG_17360, PGTG_21102 -> Anaphase-promoting complex
PGTG_00334, PGTG_01098, PGTG_05735, PGTG_08942, PGTG_14587, PGTG_15244 -> Positive regulation of mitotic sister chromatid separation, and Mitosis
PGTG_03243, PGTG_08081, PGTG_14906, PGTG_17391, PGTG_17593 -> Mitotic checkpoint complex, and The WD repeat Cdc20/Fizzy family
PGTG_00124, PGTG_10206, PGTG_11332, PGTG_18911, PGTG_19325 -> Mixed, incl. rRNA transport, and Ribosomal protein S5
PGTG_01749, PGTG_02032, PGTG_06600, PGTG_08578, PGTG_08704, PGTG_11086, PGTG_13538, PGTG_18470, PGTG_19732, PGTG_19733 -> Polo-like kinase mediated events, and Cyclin
PGTG_01749, PGTG_02032, PGTG_06600, PGTG_13538, PGTG_19732 -> Cyclin-dependent protein kinase activity, and Cyclin
PGTG_00321, PGTG_01580, PGTG_02183, PGTG_02404, PGTG_03252, PGTG_03387, PGTG_03501, PGTG_04207, PGTG_04334, PGTG_04360, PGTG_05320, PGTG_07068, PGTG_06985, PGTG_09492, PGTG_11133, PGTG_12287, PGTG_12312, PGTG_12744, PGTG_16921, PGTG_17512, PGTG_18071, PGTG_18778, PGTG_20673, PGTG_21749, PGTG_22661, PGTG_22662, PGTG_22746, PGTG_22747 -> Sister chromatid segregation, and Chromosome passenger complex
PGTG_00321, PGTG_02404, PGTG_03252, PGTG_03387, PGTG_03501, PGTG_04207, PGTG_04334, PGTG_04360, PGTG_07068, PGTG_06985, PGTG_11133, PGTG_12312, PGTG_12744, PGTG_17512, PGTG_18778, PGTG_20673, PGTG_21749, PGTG_22661, PGTG_22662, PGTG_22746, PGTG_22747 -> Sister chromatid segregation
PGTG_02404, PGTG_03252, PGTG_03501, PGTG_04207, PGTG_04360, PGTG_07068, PGTG_11133, PGTG_12312, PGTG_17512, PGTG_20673, PGTG_21749 -> Cohesin complex, and Cohesin loading
PGTG_07068, PGTG_11133, PGTG_17512, PGTG_20673, PGTG_21749 -> Mitotic cohesin complex, and Cohesin loading
PGTG_00321, PGTG_03387, PGTG_04334, PGTG_06985, PGTG_12744, PGTG_18778, PGTG_22661, PGTG_22662, PGTG_22746, PGTG_22747 -> Condensin complex, and DNA topoisomerase, type IIA
PGTG_00321, PGTG_03387, PGTG_04334, PGTG_18778, PGTG_22662 -> Condensin complex
PGTG_01580, PGTG_02183, PGTG_05320, PGTG_09492, PGTG_12287, PGTG_16921, PGTG_18071 -> Mixed, incl. Chromosome passenger complex, and Regulation of inclusion body assembly
PGTG_00758, PGTG_06996, PGTG_07881, PGTG_10825, PGTG_15659, PGTG_21313 -> Ndc80 complex
PGTG_01773, PGTG_03241, PGTG_03909, PGTG_04890, PGTG_04638, PGTG_05072, PGTG_06901, PGTG_08080, PGTG_08969, PGTG_09142, PGTG_11158, PGTG_12204, PGTG_13384, PGTG_13865, PGTG_12594, PGTG_12583, PGTG_14835, PGTG_16754, PGTG_17207, PGTG_17393, PGTG_18583, PGTG_21799, PGTG_21836, PGTG_21837, PGTG_22138, PGTG_22597 -> Kinesins, and Tubulin
PGTG_04890, PGTG_06901, PGTG_11158, PGTG_12583, PGTG_14835, PGTG_17207, PGTG_17393, PGTG_18583, PGTG_21799, PGTG_21837, PGTG_22138, PGTG_22597 -> Kinesin-like protein
